# Photosynthesis - Carex rostrata (bottle sedge)
KEGG pathway crot00195
Organism: Carex rostrata (bottle sedge) (Eukaryotes > Plants > Monocots > Sedge family)
Projected from a reference pathway through KEGG orthologs, so not all of it need apply to this organism.
Only part of this genome's gene assignments is listed here.
Class: Metabolism > Energy metabolism

Photosynthesis in green plants and specialized bacteria is the process of utilizing light energy to synthesize organic compounds from carbon dioxide and water. It consists of the light dependent part (light reaction) and the light independent part (dark reaction, carbon fixation). The light reaction takes place in thylakoid, a membrane-bound compartment inside chloroplasts and cyanobacteria. The light energy is used by photosystems I and II to generate proton motive force and reducing power (NADPH or NADH). The proton motive force is used by ATP synthase to generate ATP, essentially in the same way as the mitochondrial respiratory chain. The supplies of ATP and NAD(P)H are then used to fix carbon dioxide.

## Genes
  144549733: F-type H+/Na+-transporting ATPase subunit alpha [K02111; EC 7.1.2.2, 7.2.2.1]
  144549729: apocytochrome f [K02634]
  144575227: photosystem I subunit II [K02692]
